Pathway: Bacterial secretion system - Nocardioides okcheonensis
KEGG pathway noq03070
Organism: Nocardioides okcheonensis (Prokaryotes > Bacteria > Actinomycetota > Nocardioides)
Derived from the reference map by orthology, which does not show that the pathway is active here.
Class: Environmental Information Processing > Membrane transport

Genes:
  secD (LN652_09705): protein translocase subunit SecD [K12257]
  secE (LN652_16455): preprotein translocase subunit SecE [K03073]
  secG (LN652_04040): preprotein translocase subunit SecG [K03075]
  secY (LN652_17410): preprotein translocase subunit SecY [K03076]
  yajC (LN652_04565): preprotein translocase subunit YajC [K03210]
  yidC (LN652_13120): membrane protein insertase YidC [K03217]
  yidC (LN652_18355): membrane protein insertase YidC [K03217]
  secA (LN652_18950): preprotein translocase subunit SecA [K03070; EC 7.4.2.8]
  ftsY (LN652_05905): signal recognition particle-docking protein FtsY [K03110]
  ffh (LN652_05875): signal recognition particle protein [K03106; EC 3.6.5.4]
  tatB (LN652_18970): Sec-independent protein translocase protein TatB [K03117]
  LN652_21440: twin-arginine translocase TatA/TatE family subunit [K03117]
  tatC (LN652_02000): twin-arginine translocase subunit TatC [K03118]
  tatC (LN652_21430): twin-arginine translocase subunit TatC [K03118]
